Pathway: Phenylalanine metabolism - Veillonella orientalis
KEGG pathway vor00360
Organism: Veillonella orientalis (Prokaryotes > Bacteria > other Bacillota > Veillonella)
Projected from a reference pathway through KEGG orthologs, so not all of it need apply to this organism.
Class: Metabolism > Amino acid metabolism

[Reactions]
- Phenylpyruvate <=> L-Phenylalanine. L-Phenylalanine + 2-Oxoglutarate <=> Phenylpyruvate + L-Glutamate (R00694, EC 2.6.1.1, 2.6.1.9). Catalysed by aspartate aminotransferase: VEIS_00570; histidinol-phosphate aminotransferase: hisC (VEIS_01210).
- D-Phenylalanine <=> Phenylpyruvate. D-Phenylalanine + 2-Oxoglutarate <=> Phenylpyruvate + D-Glutamate (R01582, EC 2.6.1.21). Catalysed by D-alanine transaminase: dat (VEIS_04150).
